One subsystem of AGORA2 Streptococcus bovis ATCC 700338, a genome-scale metabolic model of Streptococcus bovis ATCC 700338, version 2.01: 3 reactions and 2 genes.

1. Dimethylallyltranstransferase, EC 2.5.1.1
   Dimethylallyl diphosphate + Isopentenyl diphosphate -> Geranyl diphosphate + Diphosphate  (cytosol)
   Genes: unknown genes and HMPREF9319_RS02365 and unknown gene

2. Geranyltranstransferase, EC 2.5.1.10
   Geranyl diphosphate + Isopentenyl diphosphate -> Farnesyl diphosphate + Diphosphate  (cytosol)
   Genes: unknown genes and HMPREF9319_RS02365 and unknown gene

3. Farnesyltranstransferase (Trans, Trans, Cis-Geranylgeranyl Diphosphate-Generating), EC 2.5.1.-
   Farnesyl diphosphate + Isopentenyl diphosphate -> Diphosphate + trans,trans,cis-Geranylgeranyl diphosphate  (cytosol)
   Genes: HMPREF9319_RS00910

Subsystem: Cholesterol metabolism